# Pyrimidine metabolism - Biomaibacter acetigenes
KEGG pathway bacg00240
Organism: Biomaibacter acetigenes (Prokaryotes > Bacteria > Clostridia > Biomaibacter)
Genes are placed on KEGG's reference pathway by orthology. The organism may not use every step.
Only part of this genome's gene assignments is listed here.
Class: Metabolism > Nucleotide metabolism

Pyrimidine ribonucleotide biosynthesis, UMP => UDP/UTP,CDP/CTP (module M00052, complete in this genome):
Step 1: UMP <=> UDP. ATP + UMP <=> ADP + UDP (R00158, EC 2.7.4.22). Catalysed by uridylate kinase: D2962_07570.
Step 2: UDP <=> UTP. ATP + UDP <=> ADP + UTP (R00156, EC 2.7.4.6). Catalysed by nucleoside-diphosphate kinase: D2962_11535.
Step 3: UTP => CTP. ATP + UTP + Ammonia <=> ADP + Orthophosphate + CTP (R00571, EC 6.3.4.2). Catalysed by CTP synthase: D2962_16480. Alternatively: ATP + UTP + L-Glutamine + H2O <=> ADP + Orthophosphate + CTP + L-Glutamate (R00573, EC 6.3.4.2). Catalysed by CTP synthase: D2962_16480.
Step 4: CTP <=> CDP. ATP + CDP <=> ADP + CTP (R00570, EC 2.7.4.6). Catalysed by nucleoside-diphosphate kinase: D2962_11535.

De novo pyrimidine biosynthesis, glutamine (+ PRPP) => UMP (module M00051, partly present):
Step 1: L-Glutamine => Carbamoyl phosphate. 2 ATP + L-Glutamine + HCO3- + H2O <=> 2 ADP + Orthophosphate + L-Glutamate + Carbamoyl phosphate (R00575, EC 6.3.5.5). Catalysed by carbamoyl-phosphate synthase large subunit: D2962_16570; carbamoyl-phosphate synthase small subunit: D2962_12490, D2962_16575.
Step 2: Carbamoyl phosphate => N-Carbamoyl-L-aspartate. Carbamoyl phosphate + L-Aspartate <=> Orthophosphate + N-Carbamoyl-L-aspartate (R01397, EC 2.1.3.2). Catalysed by aspartate carbamoyltransferase catalytic subunit: D2962_16585.
Step 3: N-Carbamoyl-L-aspartate <=> (S)-Dihydroorotate. (S)-Dihydroorotate + H2O <=> N-Carbamoyl-L-aspartate (R01993, EC 3.5.2.3). Catalysed by dihydroorotase: D2962_00185, D2962_16580.
Step 4: (S)-Dihydroorotate <=> Orotate. (S)-Dihydroorotate + Fumarate <=> Orotate + Succinate (R01867, EC 1.3.98.1). Catalysed by dihydroorotate dehydrogenase (fumarate): D2962_02045. Alternatively: (S)-Dihydroorotate + NAD+ <=> Orotate + H+ + NADH (R01869, EC 1.3.1.14). Catalysed by dihydroorotate dehydrogenase electron transfer subunit: D2962_16565; dihydroorotate dehydrogenase (NAD+) catalytic subunit: D2962_16560.
Step 5: Orotate + 5-Phospho-alpha-D-ribose 1-diphosphate <=> Orotidine 5'-phosphate. Orotidine 5'-phosphate + Diphosphate <=> Orotate + 5-Phospho-alpha-D-ribose 1-diphosphate (R01870, EC 2.4.2.10). Catalysed by orotate phosphoribosyltransferase: D2962_16555.
Step 6: Orotidine 5'-phosphate => UMP. Orotidine 5'-phosphate <=> UMP + CO2 (R00965, EC 4.1.1.23). Catalysed by orotidine-5'-phosphate decarboxylase: pyrF (D2962_16550).

Pyrimidine deoxyribonucleotide biosynthesis, UDP => dTTP (module M00938, partly present):
Step 1: UDP => dUDP. dUDP + Thioredoxin disulfide + H2O <=> Thioredoxin + UDP (R02018, EC 1.17.4.1). Catalysed by ribonucleoside-diphosphate reductase alpha chain: D2962_16235.
Step 2: dUDP <=> dUTP. ATP + dUDP <=> ADP + dUTP (R02331, EC 2.7.4.6). Catalysed by nucleoside-diphosphate kinase: D2962_11535.
Step 3: dUTP => dUMP. dUTP + H2O <=> dUMP + Diphosphate (R02100, EC 3.6.1.23). Catalysed by dUTP diphosphatase: D2962_07695.
Step 4: dUMP => dTMP. 5,10-Methylenetetrahydrofolate + dUMP + NADPH + H+ <=> Tetrahydrofolate + dTMP + NADP+ (R06613, EC 2.1.1.148). Catalysed by thymidylate synthase (FAD): thyX (D2962_16020).
Step 5: dTMP => dTDP. ATP + dTMP <=> ADP + dTDP (R02094, EC 2.7.4.9). Catalysed by dTMP kinase: D2962_00115.
Step 6: dTDP <=> dTTP. ATP + dTDP <=> ADP + dTTP (R02093, EC 2.7.4.6). Catalysed by nucleoside-diphosphate kinase: D2962_11535.

Deoxyribonucleotide biosynthesis, ADP/GDP/CDP/UDP => dATP/dGTP/dCTP/dUTP (module M00053, partly present):
Step 1: ADP => dADP. dADP + Thioredoxin disulfide + H2O <=> Thioredoxin + ADP (R02017, EC 1.17.4.1). Catalysed by ribonucleoside-diphosphate reductase alpha chain: D2962_16235.
Step 2: dADP => dATP. ATP + dADP <=> ADP + dATP (R01137, EC 2.7.4.6). Catalysed by nucleoside-diphosphate kinase: D2962_11535.
Step 3: New starting compound: GDP => dGDP. dGDP + Thioredoxin disulfide + H2O <=> GDP + Thioredoxin (R02019, EC 1.17.4.1). Catalysed by ribonucleoside-diphosphate reductase alpha chain: D2962_16235.
Step 4: dGDP => dGTP. ATP + dGDP <=> ADP + dGTP (R01857, EC 2.7.4.6). Catalysed by nucleoside-diphosphate kinase: D2962_11535.
Step 5: New starting compound: CDP => dCDP. dCDP + Thioredoxin disulfide + H2O <=> Thioredoxin + CDP (R02024, EC 1.17.4.1). Catalysed by ribonucleoside-diphosphate reductase alpha chain: D2962_16235.
Step 6: dCDP <=> dCTP. ATP + dCDP <=> ADP + dCTP (R02326, EC 2.7.4.6). Catalysed by nucleoside-diphosphate kinase: D2962_11535.
Step 7: New starting compound: UDP => dUDP. Reaction R02018 (D2962_16235), as in step 1 of module M00938.
Step 8: dUDP <=> dUTP. Reaction R02331 (D2962_11535), as in step 2 of module M00938.

Further reactions:
Uracil <=> 5,6-Dihydrouracil. 5,6-Dihydrouracil + NAD+ <=> Uracil + NADH + H+ (R00977, EC 1.3.1.1). Catalysed by dihydropyrimidine dehydrogenase (NAD+) subunit PreA: preA (D2962_00270).
Thymine <=> (R)-5,6-Dihydrothymine. (R)-5,6-Dihydrothymine + NAD+ <=> Thymine + NADH + H+ (R11026, EC 1.3.1.1). Catalysed by dihydropyrimidine dehydrogenase (NAD+) subunit PreA: preA.
Uracil => UMP. UMP + Diphosphate <=> Uracil + 5-Phospho-alpha-D-ribose 1-diphosphate (R00966, EC 2.4.2.9). Catalysed by uracil phosphoribosyltransferase: D2962_15520; pyrimidine operon attenuation protein / uracil phosphoribosyltransferase: pyrR (D2962_06960).
UMP => Uridine. UMP + H2O <=> Uridine + Orthophosphate (R00963, EC 3.1.3.5). Catalysed by 5'/3'-nucleotidase: surE (D2962_08000).
Uridine => UMP. ATP + Uridine <=> ADP + UMP (R00964, EC 2.7.1.48). Catalysed by uridine kinase: D2962_04190.
Uridine => UMP. UTP + Uridine <=> UDP + UMP (R00967). Catalysed by uridine kinase: D2962_04190.
Uridine => UMP. GTP + Uridine <=> GDP + UMP (R00968, EC 2.7.1.48). Catalysed by uridine kinase: D2962_04190.
Uridine => UMP. ITP + Uridine <=> IDP + UMP (R00970). Catalysed by uridine kinase: D2962_04190.
Uridine => UMP. dGTP + Uridine <=> dGDP + UMP (R01880). Catalysed by uridine kinase: D2962_04190.
Uridine => UMP. dTTP + Uridine <=> dTDP + UMP (R02097). Catalysed by uridine kinase: D2962_04190.
Uridine => UMP. dCTP + Uridine <=> dCDP + UMP (R02327). Catalysed by uridine kinase: D2962_04190.
Uridine => UMP. dUTP + Uridine <=> dUDP + UMP (R02332). Catalysed by uridine kinase: D2962_04190.
dUMP => dUDP. ATP + dUMP <=> ADP + dUDP (R02098, EC 2.7.4.9). Catalysed by dTMP kinase: D2962_00115.
dUMP => Deoxyuridine. dUMP + H2O <=> Deoxyuridine + Orthophosphate (R02102, EC 3.1.3.5). Catalysed by 5'/3'-nucleotidase: surE.
dTMP => Thymidine. dTMP + H2O <=> Thymidine + Orthophosphate (R01569, EC 3.1.3.5). Catalysed by 5'/3'-nucleotidase: surE.
dTTP => dTMP. dTTP + H2O <=> dTMP + Diphosphate (R11323, EC 3.6.1.9). Catalysed by nucleoside triphosphate diphosphatase: D2962_00930.
UTP => UMP. UTP + H2O <=> UMP + Diphosphate (R00662, EC 3.6.1.9). Catalysed by nucleoside triphosphate diphosphatase: D2962_00930.
UTP => dUTP. UTP + Formate <=> dUTP + CO2 + H2O (R11635, EC 1.1.98.6). Catalysed by ribonucleoside-triphosphate reductase (formate): D2962_11905.
CTP => CMP. CTP + H2O <=> CMP + Diphosphate (R00515, EC 3.6.1.9). Catalysed by nucleoside triphosphate diphosphatase: D2962_00930.
Cytidine => CMP. ATP + Cytidine <=> ADP + CMP (R00513, EC 2.7.1.48). Catalysed by uridine kinase: D2962_04190.
CMP => Cytidine. CMP + H2O <=> Cytidine + Orthophosphate (R00511, EC 3.1.3.5). Catalysed by 5'/3'-nucleotidase: surE.
Cytidine => CMP. UTP + Cytidine <=> UDP + CMP (R00516). Catalysed by uridine kinase: D2962_04190.
dCMP => dUMP. dCMP + H2O <=> dUMP + Ammonia (R01663, EC 3.5.4.12). Catalysed by dCMP deaminase: D2962_15515.
dCMP => Deoxycytidine. dCMP + H2O <=> Deoxycytidine + Orthophosphate (R01664, EC 3.1.3.5). Catalysed by 5'/3'-nucleotidase: surE.
2'-Deoxy-5-hydroxymethylcytidine-5'-diphosphate => 2'-Deoxy-5-hydroxymethylcytidine-5'-triphosphate. 2'-Deoxy-5-hydroxymethylcytidine-5'-diphosphate + ATP <=> 2'-Deoxy-5-hydroxymethylcytidine-5'-triphosphate + ADP (R00139, EC 2.7.4.6). Catalysed by nucleoside-diphosphate kinase: D2962_11535.
Deoxycytidine => Deoxyuridine. Deoxycytidine + H2O <=> Deoxyuridine + Ammonia (R02485, EC 3.5.4.5). Catalysed by cytidine deaminase: cdd (D2962_06380).
Cytidine => CMP. GTP + Cytidine <=> GDP + CMP (R00517, EC 2.7.1.48). Catalysed by uridine kinase: D2962_04190.
Cytidine => CMP. dATP + Cytidine <=> dADP + CMP (R01548). Catalysed by uridine kinase: D2962_04190.
Cytidine => Uridine. Cytidine + H2O <=> Uridine + Ammonia (R01878, EC 3.5.4.5). Catalysed by cytidine deaminase: cdd.
Cytidine => CMP. dGTP + Cytidine <=> dGDP + CMP (R02091). Catalysed by uridine kinase: D2962_04190.
Cytidine => CMP. dCTP + Cytidine <=> dCDP + CMP (R02371). Catalysed by uridine kinase: D2962_04190.
Cytidine => CMP. dUTP + Cytidine <=> dUDP + CMP (R02372). Catalysed by uridine kinase: D2962_04190.
CTP => dCTP. CTP + Formate <=> dCTP + CO2 + H2O (R11636, EC 1.1.98.6). Catalysed by ribonucleoside-triphosphate reductase (formate): D2962_11905.
2',3'-Cyclic UMP => 3'-UMP. 2',3'-Cyclic UMP + H2O <=> 3'-UMP (R03538, EC 3.1.4.16). Catalysed by 2',3'-cyclic-nucleotide 2'-phosphodiesterase: D2962_07795.
3'-UMP => Uridine. 3'-UMP + H2O <=> Uridine + Orthophosphate (R01877, EC 3.1.3.6). Catalysed by 5'/3'-nucleotidase: surE.
2',3'-Cyclic CMP => 3'-CMP. 2',3'-Cyclic CMP + H2O <=> 3'-CMP (R03929, EC 3.1.4.16). Catalysed by 2',3'-cyclic-nucleotide 2'-phosphodiesterase: D2962_07795.
3'-CMP => Cytidine. 3'-CMP + H2O <=> Cytidine + Orthophosphate (R02370, EC 3.1.3.6). Catalysed by 5'/3'-nucleotidase: surE.

Modules complete in this genome:
Pyrimidine ribonucleotide biosynthesis, UMP => UDP/UTP,CDP/CTP (M00052)
